One subsystem of Gut microbiome atlas model msp_0750, a genome-scale metabolic model of unclassified Lachnoclostridium (metagenomic species pangenome msp_0750): 16 reactions.
The model file names no subsystems; reactions are grouped by the subsystem or pathway that their identifiers have in BiGG, VMH, KEGG or MetaCyc, so a group may be only a fragment of its pathway.

1. L-Glutamate:NADP+ oxidoreductase (deaminating), EC 1.4.1.3, 1.4.1.4
   NADPH + NH3 + 2-Oxoglutarate + H+ -> H2O + NADP + L-Glutamate  (cytosol)

2. L-Glutamate:ammonia ligase (ADP-forming), EC 6.3.1.2
   ATP + NH3 + L-Glutamate -> ADP + Phosphate + L-Glutamine + H+  (cytosol)

3. L-Glutamate:NADP+ oxidoreductase (transaminating), EC 1.4.1.13
   NADPH + 2-Oxoglutarate + L-Glutamine + H+ -> NADP + 2 L-Glutamate  (cytosol)

4. L-Aspartate:2-oxoglutarate aminotransferase, EC 2.6.1.1
   2-Oxoglutarate + L-Aspartate <-> L-Glutamate + Oxaloacetate  (cytosol)

5. 4-Aminobutanoate:2-oxoglutarate aminotransferase, EC 2.6.1.19
   2-Oxoglutarate + GABA <-> L-Glutamate + 4-Oxobutanoate  (cytosol)

6. L-Glutamine amidohydrolase, EC 3.5.1.2, 3.5.1.38, 6.3.5.5
   H2O + L-Glutamine -> NH3 + L-Glutamate  (cytosol)

7. L-aspartate:L-glutamine amido-ligase (AMP-forming), EC 6.3.5.4
   H2O + ATP + L-Aspartate + L-Glutamine -> PPi + AMP + L-Glutamate + L-Asparagine  (cytosol)

8. L-Asparagine amidohydrolase, EC 3.5.1.1, 3.5.1.38
   H2O + L-Asparagine -> NH3 + L-Aspartate  (cytosol)

9. L-Aspartic acid:oxygen oxidoreductase (deaminating), EC 1.4.3.2, 1.4.3.16
   H2O + O2 + L-Aspartate -> NH3 + H2O2 + Oxaloacetate  (cytosol)

10. L-Aspartate:ammonia ligase (AMP-forming), EC 6.3.1.1
   ATP + NH3 + L-Aspartate -> PPi + AMP + L-Asparagine  (cytosol)

11. L-Aspartate ammonia-lyase, EC 3.5.1.38, 4.3.1.1
   L-Aspartate -> NH3 + Fumarate  (cytosol)

12. L-Aspartate racemase, EC 5.1.1.13
   L-Aspartate <-> D-Aspartate  (cytosol)

13. L-Citrulline:L-aspartate ligase (AMP-forming), EC 6.3.4.5
   ATP + L-Aspartate + Citrulline <-> PPi + AMP + L-Argininosuccinate  (cytosol)

14. N-(L-Argininosuccinate) arginie-lyase, EC 4.3.2.1
   L-Argininosuccinate -> L-Arginine + Fumarate  (cytosol)

15. L-Glutamine:D-fructose-6-phosphate aminotransferase (hexose, EC 2.6.1.16
   L-Glutamine + D-fructose-6-phosphate -> L-Glutamate + D-Glucosamine phosphate  (cytosol)

16. L-Alanine:NAD+ oxidoreductase (deaminating), EC 1.4.1.1
   NADH + NH3 + Pyruvate + H+ -> H2O + NAD + L-Alanine  (cytosol)

Subsystem: Alanine, aspartate and glutamate metabolism